# beta-Alanine metabolism - Pseudomonas syringae pv. tomato DC3000
KEGG pathway pst00410
Organism: Pseudomonas syringae pv. tomato DC3000 (Prokaryotes > Bacteria > other Gammaproteobacteria > Pseudomonas)
Derived from the reference map by orthology, which does not show that the pathway is active here.
Class: Metabolism > Metabolism of other amino acids

## Reactions
Propenoyl-CoA <=> 3-Hydroxypropionyl-CoA. 3-Hydroxypropionyl-CoA <=> Propenoyl-CoA + H2O (R03045, EC 4.2.1.17). Catalysed by enoyl-CoA hydratase: PSPTO_3163; 3-hydroxyacyl-CoA dehydrogenase / enoyl-CoA hydratase / 3-hydroxybutyryl-CoA epimerase / enoyl-CoA isomerase: fadB (PSPTO_3517).
3-Oxopropanoate => Acetyl-CoA. 3-Oxopropanoate + CoA + NAD+ <=> Acetyl-CoA + CO2 + NADH + H+ (R00705, EC 1.2.1.18, 1.2.1.27). Catalysed by malonate-semialdehyde dehydrogenase (acetylating) / methylmalonate-semialdehyde dehydrogenase: mmsA-1 (PSPTO_0775), mmsA-2 (PSPTO_0782), mmsA-3 (PSPTO_3497).
3-Oxopropanoate => Acetyl-CoA. 3-Oxopropanoate + CoA + NADP+ <=> Acetyl-CoA + CO2 + NADPH + H+ (R00706, EC 1.2.1.18). Catalysed by malonate-semialdehyde dehydrogenase (acetylating) / methylmalonate-semialdehyde dehydrogenase: mmsA-1, mmsA-2, mmsA-3.
3-Oxopropanoate <=> beta-Alanine. L-Alanine + 3-Oxopropanoate <=> Pyruvate + beta-Alanine (R00907, EC 2.6.1.18). Catalysed by beta-alanine--pyruvate transaminase: PSPTO_0774.
beta-Alanine <=> 3-Oxopropanoate. beta-Alanine + 2-Oxoglutarate <=> 3-Oxopropanoate + L-Glutamate (R00908, EC 2.6.1.19). Catalysed by 4-aminobutyrate aminotransferase / (S)-3-amino-2-methylpropionate transaminase / 5-aminovalerate transaminase: gabT-1 (PSPTO_0259).
beta-Alanine => Pantothenate. ATP + (R)-Pantoate + beta-Alanine <=> AMP + Diphosphate + Pantothenate (R02473, EC 6.3.2.1). Catalysed by pantoate--beta-alanine ligase: panC (PSPTO_0960).
3-Ureidopropionate <=> beta-Alanine. 3-Ureidopropionate + H2O <=> beta-Alanine + CO2 + Ammonia (R00905, EC 3.5.1.6). Catalysed by beta-ureidopropionase / N-carbamoyl-L-amino-acid hydrolase: PSPTO_3190.
3-Aminopropanal => beta-Alanine. 3-Aminopropanal + NAD+ + H2O <=> beta-Alanine + NADH + H+ (R00904, EC 1.2.1.3). Catalysed by aldehyde dehydrogenase (NAD+): PSPTO_3644, PSPTO_1881.
4-Aminobutyraldehyde => 4-Aminobutanoate. 4-Aminobutyraldehyde + NAD+ + H2O <=> 4-Aminobutanoate + NADH + H+ (R02549, EC 1.2.1.3). Catalysed by aldehyde dehydrogenase (NAD+): PSPTO_3644, PSPTO_1881.
